Thymidylate biosynthesis in Raoultibacter timonensis CE91-St30

Genome GCF_022845715.1 (Actinomycetota); 4 of 7 orthologous groups present.

- NrdD, Anaerobic ribonucleoside-triphosphate reductase (COG1328; EC 1.1.98.6): MWL89_RS03930 (WP_244411834.1, 819 aa), MWL89_RS13565 (WP_244386700.1, 776 aa)
  a ribonucleoside 5'-triphosphate + formate + H(+) = a 2'-deoxyribonucleoside 5'-triphosphate + CO2 + H2O
- Dut, dUTP pyrophosphatase (dUTPase) (COG0756; EC 3.6.1.23): MWL89_RS08425 (WP_102378098.1, 147 aa)
  dUTP + H2O = dUMP + diphosphate + H(+)
- ThyX, Thymidylate synthase, FAD-dependent (COG1351; EC 2.1.1.148): MWL89_RS06000 (WP_244412137.1, 226 aa)
  dUMP + (6R)-5,10-methylene-5,6,7,8-tetrahydrofolate + NADPH + H(+) = dTMP + (6S)-5,6,7,8-tetrahydrofolate + NADP(+)
- Tmk, Thymidylate kinase (COG0125; EC 2.7.4.9): MWL89_RS06060 (WP_244412153.1, 259 aa)
  dTMP + ATP = dTDP + ADP
Not found in this genome: Dcd (COG0717), Dut2 (COG4508), ThyA (COG0207)
